Carbohydrates and related molecules in Lysinibacillus massiliensis 4400831 CIP 108448 CCUG 49529
Subsystem of EMBL GEMs Lysinibacillus massiliensis 4400831 CIP 108448 CCUG 49529, a genome-scale metabolic model of Lysinibacillus massiliensis 4400831 CIP 108448 CCUG 49529. It holds 10 reactions and 10 genes.
The model file names no subsystems; reactions are grouped by the subsystem or pathway that their identifiers have in BiGG, VMH, KEGG or MetaCyc, so a group may be only a fragment of its pathway.

1. Aldehyde dehydrogenase  propanal  NAD
   H2O + NAD+ + Propanal → 2 H+ + NADH + Propionate (n-C3:0)  (cytosol)
   Genes: WP_036175970.1 or WP_036178715.1

2. Aldehyde dehydrogenase  aminoacetaldehyde  NAD
   H2O + NAD+ + Aminoacetaldehyde → Glycine + H+ + NADH  (cytosol)
   Genes: WP_036175970.1 or WP_036178715.1

3. Aldehyde dehydrogenase  hexanal  NAD, EC 1.2.1.3, 1.2.1.36, 1.2.1.48
   H2O + NAD+ + Hexanal → 2 H+ + Hexanoate (n-C6:0) + NADH  (cytosol)
   Genes: WP_036175970.1 or WP_036178715.1

4. Arabinose reductase, EC 1.1.1.2, 1.1.1.21
   L-Arabinose + H+ + NADPH ⇌ NADP+ + L Arabinitol  (cytosol)
   Genes: WP_036180326.1

5. Galactarate dehydratase, EC 4.2.1.42
   D Galactarate → H2O + 5 Dehydro 4 deoxy D glucarate  (cytosol)
   Genes: WP_036175511.1

6. 5 dehydro 4 deoxyglucarate aldolase, EC 4.1.2.20
   5 Dehydro 4 deoxy D glucarate → Pyruvate + 2 Hydroxy 3 oxopropanoate  (cytosol)

7. 2 hydroxy 3 oxopropionate reductase  NAD, EC 1.1.1, 1.1.1.60
   (R)-Glycerate + NAD+ ⇌ H+ + NADH + 2 Hydroxy 3 oxopropanoate  (cytosol)
   Genes: WP_036172115.1

8. Glucarate dehydratase, EC 4.2.1.40
   D-Glucarate → H2O + 5 Dehydro 4 deoxy D glucarate  (cytosol)
   Genes: WP_036175519.1

9. Succinate dehydrogenase
   FADH2 [cytosol] + 2 H+ [extracellular space] + Menaquinone 7 [cytosol] → FAD [cytosol] + 2 H+ [cytosol] + Menaquinol 7 [cytosol]
   Genes: WP_036173766.1 and WP_036173769.1 and WP_036173772.1

10. Tartrate decarboxylase, EC 4.1.1.73
   H+ + L-tartrate → CO2 + (R)-Glycerate  (cytosol)
   Genes: WP_036175176.1